MapMan bin: Vesicle trafficking > retrograde trafficking > Retromer-mediated protein recycling > Retromer complex > component VPS35
Species: Spirodela polyrhiza
Database: MapMan bin assignment (MapMan store resource 545)
Identifier: 22.2.4.1.1
Parent bin: Vesicle trafficking > retrograde trafficking > Retromer-mediated protein recycling > Retromer complex

Genes assigned to this bin (1):
- spipo19g0038200
